16bestgem Fucus serratus MALE: 3,8-divinyl-chlorophyllide a biosynthesis II (anaerobic)
Organism: Fucus serratus
5 reactions and 14 genes.

- 2 H2O + 3,8-divinyl protochlorophyllide a + 2 a reduced ferredoxin [iron-sulfur] cluster + 2 ATP → chlorophyllide a2 + 2 an oxidized ferredoxin [iron-sulfur] cluster + 2 ADP + 2 phosphate in the cytosol. RXN-17485, encoded by F_serratus_M_contig5185_15185_1.
- ATP + protoporphyrin IX + Mg2+ + H2O → 3 H+ + Mg-protoporphyrin + phosphate + ADP in the cytosol. Mg-protoporphyrin IX magnesium-lyase, encoded by (F_serratus_M_contig2056_6269_1 and F_serratus_M_contig5185_15193_1) or (F_serratus_M_contig784_19088_1) or (F_serratus_M_contig95_20837_1) or (F_serratus_M_contig1166_1360_1) or (F_serratus_M_contig5185_15193_1) or (F_serratus_M_contig340_10913_1).
- S-adenosyl-L-methionine + Mg-protoporphyrin → S-adenosyl-L-homocysteine + magnesium-protoporphyrin IX 13-monomethyl ester in the cytosol. S-adenosyl-L-methionine:magnesium-protoporphyrin-IX, encoded by F_serratus_M_contig6466_17407_1 and F_serratus_M_contig2888_9254_1.
- uroporphyrinogen-III + 4 H+ → coproporphyrinogen III + 4 CO2 in the cytosol. Uroporphyrinogen-III carboxy-lyase, encoded by (F_serratus_M_contig1409_2949_1) or (F_serratus_M_contig702_18221_1) or (F_serratus_M_contig137_2698_1) or (F_serratus_M_contig2029_6150_1).
- 2 S-adenosyl-L-methionine + coproporphyrinogen III → protoporphyrinogen IX + 2 CO2 + 2 L-methionine + 2 5'-deoxyadenosine in the cytosol. coproporphyrinogen-III:S-adenosyl-L-methionine, encoded by F_serratus_M_contig14_2896_1.

Genes: F_serratus_M_contig14_2896_1, F_serratus_M_contig5185_15185_1, F_serratus_M_contig6466_17407_1, F_serratus_M_contig2888_9254_1, F_serratus_M_contig2056_6269_1, F_serratus_M_contig5185_15193_1, F_serratus_M_contig784_19088_1, F_serratus_M_contig95_20837_1, F_serratus_M_contig1166_1360_1, F_serratus_M_contig340_10913_1, F_serratus_M_contig1409_2949_1, F_serratus_M_contig702_18221_1, F_serratus_M_contig137_2698_1, F_serratus_M_contig2029_6150_1